# Chromatin organisation > nucleosome remodeling > SWI/SNF chromatin remodeling complexes > BAF-type modules > component GLTSCR

Organism: Actinidia chinensis
Source: MapMan bin assignment (PLAZA 5.0)

Genes assigned to this bin (2):
- Actinidia04560
- Actinidia33801

Identifier: 12.4.1.2.4
Parent bin: Chromatin organisation > nucleosome remodeling > SWI/SNF chromatin remodeling complexes > BAF-type modules
